Lipoprotein biosynthesis (signal peptide cleavage) in Myxococcus xanthus DK 1622

Class: Protein modification. Proteins placed by automatic annotation (unreviewed entries).

Other members. Genes: lspA (MXAN_3944, Q1D5E9), lspA (MXAN_3930, Q1D5G3), lspA (MXAN_0369, Q1DFD0), lspA (MXAN_0368, Q1DFD1)
